# Steroid biosynthesis - Zalophus californianus (California sea lion)
KEGG pathway zca00100
Organism: Zalophus californianus (California sea lion) (Eukaryotes > Animals > Mammals > Carnivora)
Derived from the reference map by orthology, which does not show that the pathway is active here.
Class: Metabolism > Lipid metabolism

[Cholesterol biosynthesis, FPP => cholesterol (module M00101, complete in this genome)]
(1) trans,trans-Farnesyl diphosphate => Presqualene diphosphate. 2 trans,trans-Farnesyl diphosphate <=> Diphosphate + Presqualene diphosphate (R00702, EC 2.5.1.21). Catalysed by farnesyl-diphosphate farnesyltransferase: FDFT1 (113924774).
(2) Presqualene diphosphate => Squalene. Presqualene diphosphate + NADPH + H+ <=> Diphosphate + Squalene + NADP+ (R02872, EC 2.5.1.21). Catalysed by farnesyl-diphosphate farnesyltransferase: FDFT1.
(3) Squalene => (S)-2,3-Epoxysqualene. Squalene + Oxygen + [Reduced NADPH---hemoprotein reductase] <=> (S)-2,3-Epoxysqualene + [Oxidized NADPH---hemoprotein reductase] + H2O (R02874, EC 1.14.14.17). Catalysed by squalene monooxygenase: SQLE (113924202).
(4) (S)-2,3-Epoxysqualene <=> Lanosterol (R03199, EC 5.4.99.7). Catalysed by lanosterol synthase: LSS (113917146).
(5) Lanosterol => 4,4-Dimethyl-5alpha-cholesta-8,14,24-trien-3beta-ol. Lanosterol + 3 [Reduced NADPH---hemoprotein reductase] + 3 Oxygen <=> 4,4-Dimethyl-5alpha-cholesta-8,14,24-trien-3beta-ol + Formate + 3 [Oxidized NADPH---hemoprotein reductase] + 4 H2O (R05640, EC 1.14.14.154). Catalysed by sterol 14alpha-demethylase: 113911015.
(6) 4,4-Dimethyl-5alpha-cholesta-8,14,24-trien-3beta-ol => 14-Demethyllanosterol. 14-Demethyllanosterol + NADP+ <=> 4,4-Dimethyl-5alpha-cholesta-8,14,24-trien-3beta-ol + NADPH + H+ (R05639, EC 1.3.1.70). Catalysed by Delta14-sterol reductase: TM7SF2 (113914972); Delta14-sterol reductase (lamin-B receptor): LBR (113932995).
(7) 14-Demethyllanosterol => 4alpha-Methylzymosterol-4-carboxylate. 14-Demethyllanosterol + 6 Ferrocytochrome b5 + 3 Oxygen + 6 H+ <=> 4alpha-Methylzymosterol-4-carboxylate + 6 Ferricytochrome b5 + 4 H2O (R07509, EC 1.14.18.9). Catalysed by methylsterol monooxygenase: 113910940, MSMO1 (113925898), 118355980, 118357008.
(8) 4alpha-Methylzymosterol-4-carboxylate => 3-Keto-4-methylzymosterol. 4alpha-Methylzymosterol-4-carboxylate + NADP+ <=> 3-Keto-4-methylzymosterol + NADPH + H+ + CO2 (R07494, EC 1.1.1.170). Catalysed by sterol-4alpha-carboxylate 3-dehydrogenase (decarboxylating): NSDHL (113930781).
(9) 3-Keto-4-methylzymosterol => 4alpha-Methylzymosterol. 3-Keto-4-methylzymosterol + NADPH + H+ <=> 4alpha-Methylzymosterol + NADP+ (R07495, EC 1.1.1.270). Catalysed by 17beta-estradiol 17-dehydrogenase / 3beta-hydroxysteroid 3-dehydrogenase: HSD17B7 (113933397).
(10) 4alpha-Methylzymosterol => 4alpha-Carboxy-5alpha-cholesta-8,24-dien-3beta-ol. 4alpha-Methylzymosterol + 6 Ferrocytochrome b5 + 3 Oxygen + 6 H+ <=> 4alpha-Carboxy-5alpha-cholesta-8,24-dien-3beta-ol + 6 Ferricytochrome b5 + 4 H2O (R12403, EC 1.14.18.9). Catalysed by methylsterol monooxygenase: 113910940, MSMO1, 118355980, 118357008.
(11) 4alpha-Carboxy-5alpha-cholesta-8,24-dien-3beta-ol => Zymosterone. 4alpha-Carboxy-5alpha-cholesta-8,24-dien-3beta-ol + NADP+ <=> Zymosterone + NADPH + H+ + CO2 (R12404, EC 1.1.1.170). Catalysed by sterol-4alpha-carboxylate 3-dehydrogenase (decarboxylating): NSDHL.
(12) Zymosterone => Zymosterol. Zymosterone + NADPH + H+ <=> Zymosterol + NADP+ (R12405, EC 1.1.1.270). Catalysed by 17beta-estradiol 17-dehydrogenase / 3beta-hydroxysteroid 3-dehydrogenase: HSD17B7.
(13) Zymosterol <=> 5alpha-Cholest-8-en-3beta-ol. Zymosterol + NADPH + H+ <=> 5alpha-Cholest-8-en-3beta-ol + NADP+ (R07498, EC 1.3.1.72). Catalysed by Delta24-sterol reductase: DHCR24 (113909333).
(14) 5alpha-Cholest-8-en-3beta-ol => Lathosterol. Lathosterol <=> 5alpha-Cholest-8-en-3beta-ol (R03353, EC 5.3.3.5). Catalysed by cholestenol Delta-isomerase: EBP (113931473).
(15) Lathosterol => 7-Dehydrocholesterol. Lathosterol + 2 Ferrocytochrome b5 + Oxygen + 2 H+ <=> 7-Dehydrocholesterol + 2 Ferricytochrome b5 + 2 H2O (R07215, EC 1.14.19.20). Catalysed by Delta7-sterol 5-desaturase: SC5D (113914200).
(16) 7-Dehydrocholesterol => Cholesterol. Cholesterol + NAD+ <=> 7-Dehydrocholesterol + NADH + H+ (R01451, EC 1.3.1.21). Catalysed by 7-dehydrocholesterol reductase: DHCR7 (113914040). Alternatively: Cholesterol + NADP+ <=> 7-Dehydrocholesterol + NADPH + H+ (R01456, EC 1.3.1.21). Catalysed by 7-dehydrocholesterol reductase: DHCR7.

[Cholecalciferol biosynthesis (module M00103, complete in this genome)]
(1) 7-Dehydrocholesterol => Vitamin D3. 7-Dehydrocholesterol + hn <=> Vitamin D3 (R03311). Non-enzymatic.
(2) Vitamin D3 => Calcidiol. Calcidiol + [Oxidized NADPH---hemoprotein reductase] + H2O <=> Vitamin D3 + [Reduced NADPH---hemoprotein reductase] + Oxygen (R03611, EC 1.14.14.24). Catalysed by vitamin D 25-hydroxylase: 113914132.
(3) Calcidiol => Calcitriol. Calcidiol + 2 Reduced adrenal ferredoxin + 2 H+ + Oxygen <=> Calcitriol + Oxidized adrenal ferredoxin + H2O (R03610, EC 1.14.15.18). Catalysed by calcidiol 1-monooxygenase (25-hydroxyvitamin D3 1alpha-hydroxylase): 113922553.

[Further reactions]
Obtusifoliol => 4alpha-Methyl-5alpha-ergosta-8,14,24(28)-trien-3beta-ol. Obtusifoliol + 3 [Reduced NADPH---hemoprotein reductase] + 3 Oxygen <=> 4alpha-Methyl-5alpha-ergosta-8,14,24(28)-trien-3beta-ol + Formate + 3 [Oxidized NADPH---hemoprotein reductase] + 4 H2O (R05731, EC 1.14.14.154). Catalysed by sterol 14alpha-demethylase: 113911015.
4alpha-Methyl-5alpha-ergosta-8,14,24(28)-trien-3beta-ol => 4alpha-Methylfecosterol. 4alpha-Methyl-5alpha-ergosta-8,14,24(28)-trien-3beta-ol + NADPH + H+ <=> 4alpha-Methylfecosterol + NADP+ (R07483, EC 1.3.1.70). Catalysed by Delta14-sterol reductase: TM7SF2.
4alpha-Methylfecosterol <=> 24-Methylenelophenol (R07484, EC 5.3.3.5). Catalysed by cholestenol Delta-isomerase: EBP.
Delta7-Avenasterol => 5-Dehydroavenasterol. Delta7-Avenasterol + 2 Ferrocytochrome b5 + Oxygen + 2 H+ <=> 5-Dehydroavenasterol + 2 Ferricytochrome b5 + 2 H2O (R07486, EC 1.14.19.20). Catalysed by Delta7-sterol 5-desaturase: SC5D.
5-Dehydroavenasterol <=> Isofucosterol (R07487, EC 1.3.1.21). Catalysed by 7-dehydrocholesterol reductase: DHCR7.
Isofucosterol => beta-Sitosterol. Isofucosterol + NADPH + H+ <=> beta-Sitosterol + NADP+ (R07488, EC 1.3.1.-). Catalysed by Delta24-sterol reductase: DHCR24.
Episterol => 5-Dehydroepisterol. Episterol + 2 Ferrocytochrome b5 + Oxygen + 2 H+ <=> 5-Dehydroepisterol + 2 Ferricytochrome b5 + 2 H2O (R07491, EC 1.14.19.20). Catalysed by Delta7-sterol 5-desaturase: SC5D.
5-Dehydroepisterol <=> 24-Methylenecholesterol (R07492, EC 1.3.1.21). Catalysed by 7-dehydrocholesterol reductase: DHCR7.
24-Methylenecholesterol => Campesterol. 24-Methylenecholesterol + NADPH + H+ <=> Campesterol + NADP+ (R07493, EC 1.3.1.-). Catalysed by Delta24-sterol reductase: DHCR24.
Episterol => 5,7,24(28)-Ergostatrienol. Episterol + 2 Ferrocytochrome b5 + Oxygen + 2 H+ <=> 5,7,24(28)-Ergostatrienol + 2 Ferricytochrome b5 + 2 H2O (R07505). Catalysed by Delta7-sterol 5-desaturase: SC5D.
24-Methylenecholesterol => 24-epi-Campesterol. 24-Methylenecholesterol + NADPH + H+ <=> 24-epi-Campesterol + NADP+ (R11096, EC 1.3.1.-). Catalysed by Delta24-sterol reductase: DHCR24.
Lanosterol <=> 24,25-Dihydrolanosterol. Lanosterol + NADPH + H+ <=> 24,25-Dihydrolanosterol + NADP+ (R03689, EC 1.3.1.72). Catalysed by Delta24-sterol reductase: DHCR24.
Lanosterol => 4,4-Dimethyl-5alpha-cholesta-8,14,24-trien-3beta-ol. Lanosterol + 6 Reduced ferredoxin + 6 H+ + 3 Oxygen <=> 4,4-Dimethyl-5alpha-cholesta-8,14,24-trien-3beta-ol + Formate + 6 Oxidized ferredoxin + 4 H2O (R12323, EC 1.14.15.36). Catalysed by sterol 14alpha-demethylase: 113911015.
14-Demethyllanosterol <=> 4,4-Dimethyl-5alpha-cholesta-8-en-3beta-ol. 14-Demethyllanosterol + NADPH + H+ <=> 4,4-Dimethyl-5alpha-cholesta-8-en-3beta-ol + NADP+ (R07499, EC 1.3.1.72). Catalysed by Delta24-sterol reductase: DHCR24.
Zymosterol <=> 5alpha-Cholesta-7,24-dien-3beta-ol (R04804, EC 5.3.3.5). Catalysed by cholestenol Delta-isomerase: EBP.
7-Dehydrodesmosterol <=> 7-Dehydrocholesterol. 7-Dehydrodesmosterol + NADPH + H+ <=> 7-Dehydrocholesterol + NADP+ (R07507, EC 1.3.1.72). Catalysed by Delta24-sterol reductase: DHCR24.
Lathosterol <=> 5alpha-Cholesta-7,24-dien-3beta-ol. Lathosterol + NADP+ <=> 5alpha-Cholesta-7,24-dien-3beta-ol + NADPH + H+ (R05703, EC 1.3.1.72). Catalysed by Delta24-sterol reductase: DHCR24.
Cholesterol <=> Desmosterol. Cholesterol + NADP+ <=> Desmosterol + H+ + NADPH (R01457, EC 1.3.1.72). Catalysed by Delta24-sterol reductase: DHCR24.
Cholesterol <=> Cholesterol ester. Acyl-CoA + Cholesterol <=> CoA + Cholesterol ester (R01461, EC 2.3.1.26). Catalysed by sterol O-acyltransferase: SOAT2 (113922052), SOAT1 (113931946).
Cholesterol ester => Cholesterol. Cholesterol ester + H2O <=> Cholesterol + Fatty acid (R01462, EC 3.1.1.13). Catalysed by lysosomal acid lipase/cholesteryl ester hydrolase: LIPA (113923678); bile salt-stimulated lipase: CEL (113935020).
Calcidiol => Secalciferol. Calcidiol + 2 Reduced adrenal ferredoxin + 2 H+ + Oxygen <=> Secalciferol + 2 Oxidized adrenal ferredoxin + H2O (R09516, EC 1.14.15.16). Catalysed by vitamin D3 24-hydroxylase: 113938600.
Calcitriol => Calcitetrol. Calcitriol + 2 Reduced adrenal ferredoxin + 2 H+ + Oxygen <=> Calcitetrol + 2 Oxidized adrenal ferredoxin + H2O (R09515, EC 1.14.15.16). Catalysed by vitamin D3 24-hydroxylase: 113938600.

[Modules complete in this genome]
Cholecalciferol biosynthesis (M00103)
Cholesterol biosynthesis, FPP => cholesterol (M00101)
